Organism: Fragaria vesca
Source: MapMan bin assignment (PLAZA 5.0)

Genes assigned to this bin (1):
- FvH4_1g24150

MapMan bin: Chromatin organisation > histone chaperone activities > CAF1 histone chaperone complex > component CAF1b/FAS2
Identifier: 12.2.1.2
Parent bin: Chromatin organisation > histone chaperone activities > CAF1 histone chaperone complex
